Organism: Carpinus fangiana
Source: MapMan bin assignment (PLAZA 5.0)

Genes assigned to this bin (2):
- Cfa003558
- Cfa003537

MapMan bin: RNA biosynthesis > RNA polymerase III-dependent transcription > TFIIIc transcription factor complex > promotor-binding component TFC3
Identifier: 15.4.4.3
Parent bin: RNA biosynthesis > RNA polymerase III-dependent transcription > TFIIIc transcription factor complex
